Organism: Galdieria sulphuraria
Source: MapMan bin assignment (Mercator4 X4, Ensembl Plants 39)

Genes assigned to this bin (1):
- Gasu_15310 (transducin family protein / WD-40 repeat family protein)

MapMan bin: Chromatin organisation > histone modifications > histone lysine methylation/demethylation > COMPASS histone trimethylation complex > RBL component
Identifier: 12.3.3.2.2
Parent bin: Chromatin organisation > histone modifications > histone lysine methylation/demethylation > COMPASS histone trimethylation complex
